Organism: Streptomyces violaceusniger. Proteins placed by automatic annotation (unreviewed entries).

Member: dTDP-4-dehydrorhamnose 3,5-epimerase (EC 5.1.3.13). Genes: SVIO_023670 (A0A4D4KUA1)
  dTDP-4-dehydro-6-deoxy-alpha-D-glucose = dTDP-4-dehydro-beta-L-rhamnose [RHEA:16969]

Pathway: dTDP-L-rhamnose biosynthesis (carbohydrate biosynthesis) in Streptomyces violaceusniger.
